Organism: Truepera radiovictrix DSM 17093. Proteins placed by automatic annotation (unreviewed entries).

Sub-pathway: L-alpha-aminoadipate from 2-oxoglutarate
Step 1 of 5: homocitrate synthase (EC 2.3.3.14). Genes: Trad_1388 (D7CX02)
  acetyl-CoA + 2-oxoglutarate + H2O = (2R)-homocitrate + CoA + H(+) [RHEA:12929]

Sub-pathway: L-lysine from L-alpha-aminoadipate (Thermus route)
Step 2 of 5: [amino-group carrier protein]-L-2-aminoadipate 6-kinase (EC 2.7.2.17). Genes: lysZ (Trad_1399, D7CX13)
  [amino-group carrier protein]-C-terminal-N-(1,4-dicarboxybutan-1-yl)-L-glutamine + ATP = [amino-group carrier protein]-C-terminal-N-(1-carboxy-5-phosphooxy-5-oxopentan-1-yl)-L-glutamine + ADP [RHEA:41944]
Step 3 of 5: [amino-group carrier protein]-6-phospho-L-2-aminoadipate reductase (EC 1.2.1.103). Genes: lysY (Trad_1395, D7CX09)
  [amino-group carrier protein]-C-terminal-N-(1-carboxy-5-oxopentan-1-yl)-L-glutamine + phosphate + NADP(+) = [amino-group carrier protein]-C-terminal-N-(1-carboxy-5-phosphooxy-5-oxopentan-1-yl)-L-glutamine + NADPH + H(+) [RHEA:41948]
Step 5 of 5: [amino group carrier protein]-lysine hydrolase (EC 3.5.1.130). Genes: lysK (Trad_1404, D7CX18)
  [amino-group carrier protein]-C-terminal-gamma-(L-lysyl)-L-glutamate + H2O = [amino-group carrier protein]-C-terminal-L-glutamate + L-lysine [RHEA:48684]

Pathway: L-lysine biosynthesis via AAA pathway (amino-acid biosynthesis) in Truepera radiovictrix DSM 17093.
